Organism: Bacteroides ovatus. Proteins placed by automatic annotation (unreviewed entries).

Sub-pathway: sulfite from sulfate
Step 1 of 3: sulfate adenylyltransferase (EC 2.7.7.4). Genes: cysN (F3D66_19875, A0A139KKQ4), cysD (F3D66_19880, A0A5M5DTL1)
  sulfate + ATP + H(+) = adenosine 5'-phosphosulfate + diphosphate [RHEA:18133]
Step 2 of 3: adenylyl-sulfate kinase (EC 2.7.1.25). Genes: cysC (DWV35_23220, A0A139KKW6)
  adenosine 5'-phosphosulfate + ATP = 3'-phosphoadenylyl sulfate + ADP + H(+) [RHEA:24152]

Pathway: hydrogen sulfide biosynthesis (sulfur metabolism) in Bacteroides ovatus.
